Ergosterol biosynthesis in Aspergillus calidoustus

Class: Steroid metabolism. Proteins placed by automatic annotation (unreviewed entries).

Other members. Genes: ASPCAL07048 (A0A0U5G2H3)
